Organism: Massilia glaciei. Proteins placed by automatic annotation (unreviewed entries).

Sub-pathway: (S)-malate from isocitrate
Step 2 of 2: malate synthase (EC 2.3.3.9). Genes: C7C56_023155 (A0A2U2HEP5)
  glyoxylate + acetyl-CoA + H2O = (S)-malate + CoA + H(+) [RHEA:18181]

Pathway: glyoxylate cycle (carbohydrate metabolism) in Massilia glaciei.
